KBase model GCF_000017845.1: Fatty acid biosynthesis
Organism: Crocosphaera subtropica ATCC 51142
30 reactions and 23 genes.
The model file names no subsystems; reactions are grouped by the subsystem or pathway that their identifiers have in BiGG, VMH, KEGG or MetaCyc, so a group may be only a fragment of its pathway.

1. biotin-carboxyl-carrier-protein:carbon-dioxide ligase (ADP-forming) (rxn06672_c0), EC 6.3.4.14
   ATP + H2CO3 + Holo-[carboxylase] ⇌ ADP + Phosphate + H+ + Carboxybiotin-carboxyl-carrier protein  (cytosol)
   Genes: CCE_RS10060 and CCE_RS15485

2. Dodecanoyl-[acyl-carrier protein]:malonyl-CoA C-acyltransferase(decarboxylating, oxoacyl- and enoyl-reducing) (rxn05324_c0), EC 1.3.1.9, 2.3.1.86
   NADH + 2 H+ + (2E)-Dodecenoyl-[acp] → NAD + Dodecanoyl-ACP  (cytosol)
   Genes: CCE_RS02210

3. dodecanoyl-[acyl-carrier-protein]:malonyl-[acyl-carrier-protein] C-acyltransferase (decarboxylating) (rxn05345_c0), EC 2.3.1.179, 2.3.1.180, 2.3.1.41
   Dodecanoyl-ACP + Malonyl-acyl-carrierprotein- → CO2 + 3-oxotetradecanoyl-acp + ACP  (cytosol)
   Genes: CCE_RS19445 and CCE_RS07490

4. (3R)-3-Hydroxytetradecanoyl-[acyl-carrier-protein]:NADP+ oxidoreductase (rxn05342_c0), EC 1.1.1.100, 2.3.1.85, 2.3.1.86
   NADP + HMA ⇌ NADPH + 3-oxotetradecanoyl-acp  (cytosol)
   Genes: CCE_RS16945 and CCE_RS21305 and CCE_RS13000 and CCE_RS11410

5. [Acyl-carrier-protein] acetyltransferase (rxn05458_c0)
   CoA + H+ + hexadecanoyl-acp ⇌ Palmitoyl-CoA + ACP  (cytosol)
   Genes: CCE_RS07485 and CCE_RS06705 and CCE_RS16185

6. Malonyl-CoA:[acyl-carrier-protein] S-malonyltransferase (rxn05465_c0), EC 2.3.1.39, 2.3.1.85, 2.3.1.86
   H+ + Malonyl-CoA + ACP ⇌ CoA + Malonyl-acyl-carrierprotein-  (cytosol)
   Genes: CCE_RS06705 and CCE_RS07485 and CCE_RS16185

7. butyryl-[acyl-carrier protein]:malonyl-[acyl-carrier-protein] C-acyltransferase (decarboxylating) (rxn05346_c0), EC 2.3.1.179, 2.3.1.180, 2.3.1.41
   Butyryl-ACP + Malonyl-acyl-carrierprotein- → CO2 + 3-Oxohexanoyl-[acp] + ACP  (cytosol)
   Genes: CCE_RS19445 and CCE_RS07490

8. (3R)-3-Hydroxyhexanoyl-[acyl-carrier-protein]:NADP+ oxidoreductase (rxn05337_c0), EC 1.1.1.100, 2.3.1.85, 2.3.1.86
   NADP + D-3-Hydroxyhexanoyl-[acp] ⇌ NADPH + 3-Oxohexanoyl-[acp]  (cytosol)
   Genes: CCE_RS16945 and CCE_RS21305 and CCE_RS13000 and CCE_RS11410

9. acetyl-CoA:[acyl-carrier-protein] S-acetyltransferase (rxn05349_c0), EC 2.3.1.179, 2.3.1.180, 2.3.1.38
   Acetyl-CoA + ACP ⇌ CoA + Acetyl-ACP  (cytosol)
   Genes: CCE_RS19445 and CCE_RS07490

10. Acyl-[acyl-carrier-protein]:malonyl-[acyl-carrier-protein] C-acyltransferase (decarboxylating) (rxn05347_c0), EC 2.3.1.179, 2.3.1.180, 2.3.1.41
   Malonyl-acyl-carrierprotein- + Acetyl-ACP → CO2 + Acetoacetyl-ACP + ACP  (cytosol)
   Genes: CCE_RS19445 and CCE_RS07490

11. (3R)-3-Hydroxybutanoyl-[acyl-carrier protein]:NADP+ oxidoreductase (rxn05339_c0), EC 1.1.1.100, 2.3.1.85, 2.3.1.86
   NADP + (R)-3-Hydroxybutanoyl-[acyl-carrier protein] ⇌ NADPH + Acetoacetyl-ACP  (cytosol)
   Genes: CCE_RS16945 and CCE_RS21305 and CCE_RS13000 and CCE_RS11410

12. fatty-acyl-ACP synthase (n-C14:0ACP), mitochondrial (rxn09436_c0)
   H2O + 2 NADP + CO2 + Myristoyl-ACP + ACP → 2 NADPH + 2 H+ + Dodecanoyl-ACP + Malonyl-acyl-carrierprotein-  (cytosol)

13. hexanoyl-[acyl-carrier protein]:malonyl-[acyl-carrier-protein] C-acyltransferase (decarboxylating) (rxn05350_c0), EC 2.3.1.179, 2.3.1.180, 2.3.1.41
   H+ + Hexanoyl-ACP + Malonyl-acyl-carrierprotein- → CO2 + 3-oxooctanoyl-acp + ACP  (cytosol)
   Genes: CCE_RS19445 and CCE_RS07490

14. (3R)-3-Hydroxyoctanoyl-[acyl-carrier-protein]:NADP+ oxidoreductase (rxn05341_c0), EC 1.1.1.100, 2.3.1.85, 2.3.1.86
   NADP + (R)-3-Hydroxyoctanoyl-[acyl-carrier protein] ⇌ NADPH + H+ + 3-oxooctanoyl-acp  (cytosol)
   Genes: CCE_RS16945 and CCE_RS21305 and CCE_RS13000 and CCE_RS11410

15. Decanoyl-[acyl-carrier protein]:malonyl-[acyl-carrier-protein] C-acyltransferase (decarboxylating) (rxn05348_c0), EC 2.3.1.179, 2.3.1.180, 2.3.1.41
   Decanoyl-ACP + Malonyl-acyl-carrierprotein- → CO2 + 3-oxododecanoyl-acp + ACP  (cytosol)
   Genes: CCE_RS19445 and CCE_RS07490

16. (3R)-3-Hydroxydodecanoyl-[acyl-carrier-protein]:NADP+ oxidoreductase (rxn05340_c0), EC 1.1.1.100, 2.3.1.85, 2.3.1.86
   NADP + D-3-Hydroxydodecanoyl-[acp] ⇌ NADPH + 3-oxododecanoyl-acp  (cytosol)
   Genes: CCE_RS16945 and CCE_RS21305 and CCE_RS13000 and CCE_RS11410

17. Tetradecanoyl-[acyl-carrier protein]:malonyl-[acyl-carrier-protein] C-acyltransferase (decarboxylating) (rxn05344_c0), EC 2.3.1.179, 2.3.1.180, 2.3.1.41
   Myristoyl-ACP + Malonyl-acyl-carrierprotein- → CO2 + 3-oxohexadecanoyl-acp + ACP  (cytosol)
   Genes: CCE_RS19445 and CCE_RS07490

18. (3R)-3-Hydroxypalmitoyl-[acyl-carrier-protein]:NADP+ oxidoreductase (rxn05336_c0), EC 1.1.1.100, 2.3.1.85, 2.3.1.86
   NADP + R-3-hydroxypalmitoyl-acyl-carrierprotein- ⇌ NADPH + 3-oxohexadecanoyl-acp  (cytosol)
   Genes: CCE_RS16945 and CCE_RS21305 and CCE_RS13000 and CCE_RS11410

19. Octanoyl-[acyl-carrier protein]:malonyl-[acyl-carrier-protein] C-acyltransferase (decarboxylating) (rxn05343_c0), EC 2.3.1.179, 2.3.1.180, 2.3.1.41
   Octanoyl-ACP + Malonyl-acyl-carrierprotein- → CO2 + 3-oxodecanoyl-acp + ACP  (cytosol)
   Genes: CCE_RS19445 and CCE_RS07490

20. (3R)-3-Hydroxydecanoyl-[acyl-carrier-protein]:NADP+ oxidoreductase (rxn05338_c0), EC 1.1.1.100, 2.3.1.85, 2.3.1.86
   NADP + (R)-3-Hydroxydecanoyl-[acyl-carrier protein] ⇌ NADPH + H+ + 3-oxodecanoyl-acp  (cytosol)
   Genes: CCE_RS16945 and CCE_RS21305 and CCE_RS13000 and CCE_RS11410

21. Decanoyl-[acyl-carrier protein]:malonyl-CoA C-acyltransferase(decarboxylating, oxoacyl- and enoyl-reducing) (rxn05327_c0), EC 1.3.1.9, 2.3.1.86
   NADH + 2 H+ + (2E)-Decenoyl-[acp] → NAD + Decanoyl-ACP  (cytosol)
   Genes: CCE_RS02210

22. Butyryl-[acyl-carrier protein]:malonyl-CoA C-acyltransferase(decarboxylating, oxoacyl- and enoyl-reducing) (rxn05322_c0), EC 1.3.1.9, 2.3.1.86
   NADH + 2 H+ + But-2-enoyl-[acyl-carrier protein] → NAD + Butyryl-ACP  (cytosol)
   Genes: CCE_RS02210

23. rxn07579 (rxn07579_c0), EC 1.3.1.-, 1.3.1.9
   NADH + H+ + (2E)-Octadecenoyl-[acp] ⇌ NAD + Stearoyl-[acyl-carrier protein]  (cytosol)
   Genes: CCE_RS02210

24. fatty-acid--CoA ligase (hexadecenoate), peroxisomal (rxn09450_c0)
   ATP + CoA + hexadecenoate → PPi + AMP + Hexadecenoyl-CoA  (cytosol)
   Genes: CCE_RS17770 and CCE_RS06925 and CCE_RS07815 and CCE_RS14390 and CCE_RS06690 and CCE_RS04870 and CCE_RS04885 and CCE_RS05375 and CCE_RS00970 and CCE_RS14550

25. Octanoyl-[acyl-carrier protein]:malonyl-CoA C-acyltransferase(decarboxylating, oxoacyl- and enoyl-reducing) (rxn05325_c0), EC 1.3.1.9, 2.3.1.86
   NADH + H+ + (2E)-Octenoyl-[acp] → NAD + Octanoyl-ACP  (cytosol)
   Genes: CCE_RS02210

26. Palmitate:CoA ligase (AMP-forming) (rxn00947_c0), EC 6.2.1.3
   ATP + CoA + Palmitate → PPi + AMP + H+ + Palmitoyl-CoA  (cytosol)
   Genes: CCE_RS17770 and CCE_RS06925 and CCE_RS07815 and CCE_RS14390 and CCE_RS06690 and CCE_RS04870 and CCE_RS04885 and CCE_RS05375 and CCE_RS00970 and CCE_RS14550

27. Acetyl-CoA:carbon-dioxide ligase (ADP-forming) (rxn00533_c0), EC 6.4.1.2
   ATP + Acetyl-CoA + H2CO3 ⇌ ADP + Phosphate + H+ + Malonyl-CoA  (cytosol)
   Genes: CCE_RS00355

28. Hexadecanoyl-[acyl-carrier protein]:malonyl-CoA C-acyltransferase(decarboxylating, oxoacyl- and enoyl-reducing) (rxn05328_c0), EC 1.3.1.9, 2.3.1.86
   NADH + H+ + (2E)-Hexadecenoyl-[acp] → NAD + hexadecanoyl-acp  (cytosol)
   Genes: CCE_RS02210

29. Tetradecanoyl-[acyl-carrier protein]:malonyl-CoA C-acyltransferase(decarboxylating, oxoacyl- and enoyl-reducing) (rxn05323_c0), EC 1.3.1.9, 2.3.1.86
   NADH + 2 H+ + (2E)-Tetradecenoyl-[acp] → NAD + Myristoyl-ACP  (cytosol)
   Genes: CCE_RS02210

30. Hexanoyl-[acyl-carrier protein]:malonyl-CoA C-acyltransferase(decarboxylating, oxoacyl- and enoyl-reducing) (rxn05326_c0), EC 1.3.1.9, 2.3.1.86
   NADH + H+ + (2E)-Hexenoyl-[acp] → NAD + Hexanoyl-ACP  (cytosol)
   Genes: CCE_RS02210

Genes: CCE_RS19445, CCE_RS07490, CCE_RS10060, CCE_RS15485, CCE_RS02210, CCE_RS07485, CCE_RS06705, CCE_RS16185, CCE_RS16945, CCE_RS21305, CCE_RS13000, CCE_RS11410, CCE_RS17770, CCE_RS06925, CCE_RS07815, CCE_RS14390, CCE_RS06690, CCE_RS04870, CCE_RS04885, CCE_RS05375, CCE_RS00970, CCE_RS14550, CCE_RS00355